Organism: Sakesphorus luctuosus. Proteins placed by automatic annotation (unreviewed entries).

Sub-pathway: glutathione from L-cysteine and L-glutamate
Step 1 of 2: glutamate--cysteine ligase (EC 6.3.2.2). Genes: Gclc (SAKLUC_R12506, A0A7K8YZ72)
  L-cysteine + L-glutamate + ATP = gamma-L-glutamyl-L-cysteine + ADP + phosphate + H(+) [RHEA:13285]
Step 2 of 2: glutathione synthase (EC 6.3.2.3). Genes: Gss (SAKLUC_R12675, A0A7K8Z4Y8)
  gamma-L-glutamyl-L-cysteine + glycine + ATP = glutathione + ADP + phosphate + H(+) [RHEA:13557]
  gamma-L-glutamyl-(2S)-2-aminobutanoate + glycine + ATP = ophthalmate + ADP + phosphate + H(+) [RHEA:72075]

Not placed at a step:
Other members. Genes: Gclm (SAKLUC_R00285, A0A7K8YUP2)

Pathway: glutathione biosynthesis (sulfur metabolism) in Sakesphorus luctuosus.
